Organism: Lactobacillus xujianguonis. Proteins placed by automatic annotation (unreviewed entries).

Sub-pathway: (S)-dihydroorotate from bicarbonate
Step 1 of 3: carbamoyl-phosphate synthase (glutamine-hydrolyzing) (EC 6.3.5.5); glutaminase (EC 3.5.1.2). Genes: carA (EJK17_01505, A0A437SXM7)
  hydrogencarbonate + L-glutamine + 2 ATP + H2O = carbamoyl phosphate + L-glutamate + 2 ADP + phosphate + 2 H(+) [RHEA:18633]
  L-glutamine + H2O = L-glutamate + NH4(+) [RHEA:15889]
Step 1 of 3: carbamoyl-phosphate synthase (glutamine-hydrolyzing) (EC 6.3.5.5); carbamoyl-phosphate synthase (ammonia) (EC 6.3.4.16). Genes: carB (EJK17_01500, A0A437SXL4), EJK17_00260 (A0A437SXV5)
  hydrogencarbonate + L-glutamine + 2 ATP + H2O = carbamoyl phosphate + L-glutamate + 2 ADP + phosphate + 2 H(+) [RHEA:18633]
  hydrogencarbonate + NH4(+) + 2 ATP = carbamoyl phosphate + 2 ADP + phosphate + 2 H(+) [RHEA:18029]
Step 2 of 3: aspartate carbamoyltransferase (EC 2.1.3.2). Genes: pyrB (EJK17_01515, A0A437SXY5)
  carbamoyl phosphate + L-aspartate = N-carbamoyl-L-aspartate + phosphate + H(+) [RHEA:20013]
Step 3 of 3: dihydroorotase (EC 3.5.2.3). Genes: pyrC (EJK17_01510, A0A437SXN2)
  (S)-dihydroorotate + H2O = N-carbamoyl-L-aspartate + H(+) [RHEA:24296]

Sub-pathway: UMP from orotate
Step 1 of 2: orotate phosphoribosyltransferase (EC 2.4.2.10). Genes: pyrE (EJK17_01535, A0A437SXN5)
  orotidine 5'-phosphate + diphosphate = orotate + 5-phospho-alpha-D-ribose 1-diphosphate [RHEA:10380]
Step 2 of 2: orotidine-5'-phosphate decarboxylase (EC 4.1.1.23). Genes: pyrF (EJK17_01530, A0A437SXT2)
  orotidine 5'-phosphate + H(+) = UMP + CO2 [RHEA:11596]

Not placed at a step:
Member: dihydroorotate oxidase (fumarate) (EC 1.3.98.1). Genes: pyrD (EJK17_01525, A0A437SXP0)
  (S)-dihydroorotate + fumarate = orotate + succinate [RHEA:30059]
  (S)-dihydroorotate + A = orotate + AH2 [RHEA:18073]

Pathway: UMP biosynthesis via de novo pathway (pyrimidine metabolism) in Lactobacillus xujianguonis.
